Organism: Pseudonocardia sulfidoxydans NBRC 16205. Proteins placed by automatic annotation (unreviewed entries).

Sub-pathway: sirohydrochlorin from precorrin-2
Step 1 of 1: precorrin-2 dehydrogenase (EC 1.3.1.76). Genes: cysG (PSU4_51560, A0A511DN12)
  precorrin-2 + NAD(+) = sirohydrochlorin + NADH + 2 H(+) [RHEA:15613]

Pathway: siroheme biosynthesis (porphyrin-containing compound metabolism) in Pseudonocardia sulfidoxydans NBRC 16205.
